A KEGG organism pathway
Organism: Pyrus communis (pear) (Eukaryotes > Plants > Eudicots > Rose family)
Projected from a reference pathway through KEGG orthologs, so not all of it need apply to this organism.
Only part of this genome's gene assignments is listed here.

[Interactions and regulation (reference wiring, genes placed by orthology)]
- Indole-3-acetate is linked to 137715142 [TIR1] group (137715142 [TIR1], 137726135 [TIR1], 137728575 [TIR1], 137707502 [AFB2_3], 137739013 [AFB2_3]) and 137739605 [TMK]/137744994 [TMK] (relation type not given).
- 137715142 [TIR1] group inhibits IAA30/137726239 [IAA]/137737735 [IAA] by ubiquitination.
- IAA30/137726239 [IAA]/137737735 [IAA] dissociates from 137712637 [ARF] group (137712637 [ARF], 137714902 [ARF], 137733790 [ARF], 137745009 [ARF], 137749437 [ARF]).
- 137712637 [ARF] group induces expression of IAA30/137726239 [IAA]/137737735 [IAA], 137714664 [GH3] group (137714664 [GH3], 137716203 [GH3], 137739991 [GH3], 137743915 [GH3], 137748775 [GH3]) and 137710304 [SAUR] group (137710304 [SAUR], 137713360 [SAUR], 137718602 [SAUR], 137719768 [SAUR], 137721375 [SAUR], 137721685 [SAUR], 137728094 [SAUR], 137728099 [SAUR], 137728100 [SAUR], 137730543 [SAUR], 137736065 [SAUR], 137740541 [SAUR], 137740583 [SAUR], 137748936 [SAUR]).
- 137739605 [TMK]/137744994 [TMK] activates 137717417 [PMA1] and IAA30/137726239 [IAA]/137737735 [IAA] by phosphorylation.
- 137739605 [TMK]/137744994 [TMK] inhibits 137717898 [PP2C] group (137717898 [PP2C], 137720928 [PP2C], 137721134 [PP2C], 137740005 [PP2C]) by phosphorylation.
- HP6 group (HP6, AHP4, 137731479 [AHP], 137732045 [AHP], 137737285 [AHP], 137741709 [AHP], 137743021 [AHP], 137743022 [AHP], 137743438 [AHP], 137745950 [AHP]) activates 137718206 [ARR-B] group (137718206 [ARR-B], 137719836 [ARR-B], 137721120 [ARR-B], 137731252 [ARR-B], 137731334 [ARR-B], 137731464 [ARR-B], 137731692 [ARR-B], 137734522 [ARR-B], 137736484 [ARR-B], 137736999 [ARR-B], 137737240 [ARR-B], 137737506 [ARR-B], 137745756 [ARR-B]) by phosphorylation.
- 137718206 [ARR-B] group induces expression of 137712871 [ARR-A]/137720970 [ARR-A]/137730887 [ARR-A].
- Gibberellin A1/Gibberellin A4 is linked to 137714985 [GID1]/137741529 [GID1] (relation type not given).
- 137714985 [GID1]/137741529 [GID1] activates 137730843 [DELLA] group (137730843 [DELLA], 137737152 [DELLA], 137739126 [DELLA], 137744855 [DELLA], 137747534 [DELLA], 137749540 [DELLA]).
- 137730843 [DELLA] group dissociates from PIL5 group (PIL5, UNE10, 137708073 [PIF], 137711197 [PIF], 137711988 [PIF], 137725497 [PIF], 137740097 [PIF], 137722327 [PIF3], 137744857 [PIF3]) and 137712852 [SPT] group (137712852 [SPT], 137717851 [SPT], 137720085 [SPT], 137746619 [SPT]).
- PIL5 group represses expression of 137712801 [GATA21_22] group (137712801 [GATA21_22], 137716857 [GATA21_22], 137731301 [GATA21_22], 137748891 [GATA21_22]).
- 137717545 [GID2]/137743639 [GID2] inhibits 137730843 [DELLA] group by ubiquitination.
- Abscisate is linked to 137720136 [PYL]/137722287 [PYL] (relation type not given).
- 137720136 [PYL]/137722287 [PYL] inhibits 137717898 [PP2C] group.
- 137717898 [PP2C] group inhibits 137734111 [SNRK2]/137735289 [SNRK2]/137739860 [SNRK2] by dephosphorylation.
- 137734111 [SNRK2]/137735289 [SNRK2]/137739860 [SNRK2] activates DPBF2 group (DPBF2, FD, ABF3, 137711391 [ABF], 137713594 [ABF], 137714412 [ABF], 137717122 [ABF], 137717465 [ABF], 137717519 [ABF], 137726022 [ABF], 137726450 [ABF], 137728680 [ABF], 137730790 [ABF], 137734102 [ABF], 137746670 [ABF], 137747560 [ABF]).
- Ethylene is linked to 137716328 [ETR]/137736966 [ETR]/137745450 [ETR] (relation type not given).
- 137747682 [EBF1_2] inhibits 137713582 [EIN3] group (137713582 [EIN3], 137715303 [EIN3], 137717571 [EIN3], 137719621 [EIN3], 137733456 [EIN3], 137741949 [EIN3], 137748819 [EIN3], 137749029 [EIN3]) by ubiquitination.
- 137713582 [EIN3] group activates 137721987 [ERF1] group (137721987 [ERF1], 137723724 [ERF1], 137727352 [ERF1], 137732950 [ERF1], 137738001 [ERF1], 137744174 [ERF1]).
- Brassinolide is linked to 137711482 [BRI1]/137720109 [BRI1] (relation type not given).
- The complex of 137711482 [BRI1]/137720109 [BRI1] + 137711105 [BAK1] activates 137711322 [BSK]/137728892 [BSK]/137734744 [BSK] by phosphorylation.
- The complex of 137711482 [BRI1]/137720109 [BRI1] + 137711105 [BAK1] dissociates from 137714636 [BKI1].
- JAZ1/137731984 [JAZ] dissociates from 137710487 [MYC2]/137731133 [MYC2].
- 137713665 [TGA] group (137713665 [TGA], 137713772 [TGA], 137715985 [TGA], 137718489 [TGA], 137720393 [TGA], 137731513 [TGA], 137735229 [TGA], 137737725 [TGA], 137743612 [TGA], 137745185 [TGA], 137746016 [TGA], 137748420 [TGA], 137748898 [TGA]) induces expression of 137727048 [PR1]/137730096 [PR1].
- 137717275 [PSK]/137718466 [PSK]/137721050 [PSK] activates the complex of PSKR2/137731567 [PSKR1] + 137711105 [BAK1] + 137716433 [CALM]/137729709 [CALM]/137737916 [CALM].
- PSKR2/137731567 [PSKR1] activates 137713291 [CPK] group (137713291 [CPK], 137715023 [CPK], 137727561 [CPK], 137727817 [CPK], 137728517 [CPK], 137728969 [CPK], 137734032 [CPK], 137735535 [CPK], 137738503 [CPK], 137739092 [CPK], 137746036 [CPK]).
- 137713291 [CPK] group activates 137712882 [glnA]/137739038 [glnA] by phosphorylation.
- The complex of PSKR2/137731567 [PSKR1] + 137711105 [BAK1] binds 137717417 [PMA1].
- 137717417 [PMA1] is linked to H+ (relation type not given).

[Genes]
- 137739605: receptor protein kinase TMK1-like [K00924; EC 2.7.11.1]
- 137744994: receptor protein kinase TMK1-like [K00924; EC 2.7.11.1]
- 137717417: plasma membrane ATPase 4-like [K01535; EC 7.1.2.1]
- 137712882: glutamine synthetase nodule isozyme-like [K01915; EC 6.3.1.2]
- 137739038: glutamine synthetase cytosolic isozyme-like [K01915; EC 6.3.1.2]
- 137716433: calmodulin-like protein 11 [K02183]
- 137729709: probable calcium-binding protein CML29 [K02183]
- 137737916: calcium-binding protein CP1-like [K02183]
- 137722327: transcription factor PIF3-like isoform X1 [K12126]
- 137744857: transcription factor PIF3-like [K12126]
- 137713291: calcium-dependent protein kinase 26-like [K13412; EC 2.7.11.1]
- 137715023: calcium-dependent protein kinase 2-like [K13412; EC 2.7.11.1]
- 137727561: calcium-dependent protein kinase 26 [K13412; EC 2.7.11.1]
- 137727817: calcium-dependent protein kinase 11-like [K13412; EC 2.7.11.1]
- 137728517: calcium-dependent protein kinase 29-like [K13412; EC 2.7.11.1]
- 137728969: calcium-dependent protein kinase 2-like [K13412; EC 2.7.11.1]
- 137734032: CDPK-related kinase 3-like [K13412; EC 2.7.11.1]
- 137735535: calcium/calmodulin-dependent serine/threonine-protein kinase [K13412; EC 2.7.11.1]
- 137738503: calcium-dependent protein kinase 28-like isoform X1 [K13412; EC 2.7.11.1]
- 137739092: calcium-dependent protein kinase SK5-like [K13412; EC 2.7.11.1]
- 137746036: calcium-dependent protein kinase 26-like [K13412; EC 2.7.11.1]
- 137711482: uncharacterized protein [K13415; EC 2.7.10.1, 2.7.11.1]
- 137720109: protein BRASSINOSTEROID INSENSITIVE 1-like [K13415; EC 2.7.10.1, 2.7.11.1]
- 137711105: BRASSINOSTEROID INSENSITIVE 1-associated receptor kinase 1-like [K13416; EC 2.7.10.1, 2.7.11.1]
- 137710487: transcription factor MYC2-like [K13422]
- 137731133: transcription factor MYC2-like [K13422]
- 137727048: basic form of pathogenesis-related protein 1-like [K13449]
- 137730096: pathogenesis-related protein 1-like [K13449]
- 137731984: protein TIFY 9-like [K13464]
- JAZ1 (137748272): protein TIFY 10A [K13464]
- 137713665: bZIP transcription factor TGA10-like [K14431]
- 137713772: transcription factor HBP-1b(c38)-like [K14431]
- 137715985: transcription factor TGA9-like isoform X1 [K14431]
- 137718489: transcription factor TGA7-like [K14431]
- 137720393: transcription factor TGA1-like isoform X1 [K14431]
- 137731513: transcription factor TGA2.3-like isoform X1 [K14431]
- 137735229: transcription factor TGA2.2-like [K14431]
- 137737725: transcription factor TGA4-like isoform X1 [K14431]
- 137743612: transcription factor TGA9-like [K14431]
- 137745185: transcription factor TGA2.3-like [K14431]
- 137746016: bZIP transcription factor TGA10-like [K14431]
- 137748420: transcription factor TGA2.2-like [K14431]
- 137748898: transcription factor TGA7-like [K14431]
- 137711391: bZIP transcription factor 12-like [K14432]
- 137713594: protein ABSCISIC ACID-INSENSITIVE 5-like isoform X1 [K14432]
- 137714412: bZIP transcription factor 27-like [K14432]
- DPBF2 (137715308): ABSCISIC ACID-INSENSITIVE 5-like protein 1 [K14432]
- FD (137716393): protein FD [K14432]
- 137717122: ABSCISIC ACID-INSENSITIVE 5-like protein 3 [K14432]
- 137717465: ABSCISIC ACID-INSENSITIVE 5-like protein 5 isoform X1 [K14432]
- 137717519: bZIP transcription factor 12-like [K14432]
- ABF3 (137725217): ABSCISIC ACID-INSENSITIVE 5-like protein 5 [K14432]
- 137726022: G-box-binding factor 4-like isoform X1 [K14432]
- 137726450: uncharacterized protein [K14432]
- 137728680: G-box-binding factor 4-like [K14432]
- 137730790: ABSCISIC ACID-INSENSITIVE 5-like protein 5 [K14432]
- 137734102: ABSCISIC ACID-INSENSITIVE 5-like protein 2 isoform X1 [K14432]
- 137746670: protein FD-like [K14432]
- 137747560: ABSCISIC ACID-INSENSITIVE 5-like protein 2 isoform X1 [K14432]
- 137726239: auxin-responsive protein IAA11-like isoform X1 [K14484]
- 137737735: auxin-responsive protein IAA14-like [K14484]
- IAA30 (137740794): LOW QUALITY PROTEIN: auxin-responsive protein IAA4 [K14484]
- 137715142: protein TRANSPORT INHIBITOR RESPONSE 1-like [K14485]
- 137726135: protein TRANSPORT INHIBITOR RESPONSE 1-like [K14485]
- 137728575: LOW QUALITY PROTEIN: protein TRANSPORT INHIBITOR RESPONSE 1-like [K14485]
- 137712637: auxin response factor 9-like [K14486]
- 137714902: auxin response factor 4-like isoform X1 [K14486]
- 137733790: auxin response factor 18-like isoform X1 [K14486]
- 137745009: auxin response factor 18-like isoform X1 [K14486]
- 137749437: auxin response factor 8-like [K14486]
- 137714664: putative indole-3-acetic acid-amido synthetase GH3.9 [K14487]
- 137716203: indole-3-acetic acid-amido synthetase GH3.6-like [K14487]
- 137739991: indole-3-acetic acid-amido synthetase GH3.10-like [K14487]
- 137743915: indole-3-acetic acid-amido synthetase GH3.6-like [K14487]
- 137748775: probable indole-3-acetic acid-amido synthetase GH3.1 [K14487]
- 137710304: protein SMALL AUXIN UP-REGULATED RNA 12-like [K14488]
- 137713360: auxin-induced protein 15A [K14488]
- 137718602: protein SMALL AUXIN UP-REGULATED RNA 51-like [K14488]
- 137719768: auxin-responsive protein SAUR32-like [K14488]
- 137721375: auxin-responsive protein SAUR32-like [K14488]
- 137721685: auxin-responsive protein SAUR32-like [K14488]
- 137728094: auxin-induced protein 15A-like [K14488]
- 137728099: auxin-responsive protein SAUR21-like [K14488]
- 137728100: auxin-induced protein 15A-like [K14488]
- 137730543: protein SMALL AUXIN UP-REGULATED RNA 51-like [K14488]
- 137736065: protein SMALL AUXIN UP-REGULATED RNA 51-like [K14488]
- 137740541: auxin-responsive protein SAUR72-like [K14488]
- 137740583: auxin-responsive protein SAUR71-like [K14488]
- 137748936: uncharacterized protein isoform X1 [K14488]
- HP6 (137708090): pseudo histidine-containing phosphotransfer protein 6 [K14490]
- 137731479: histidine-containing phosphotransfer protein 1-like [K14490]
- 137732045: pseudo histidine-containing phosphotransfer protein 5-like [K14490]
- 137737285: histidine-containing phosphotransfer protein 1-like [K14490]
- AHP4 (137738856): histidine-containing phosphotransfer protein 4 [K14490]
- 137741709: histidine-containing phosphotransfer protein 2-like [K14490]
- 137743021: histidine-containing phosphotransfer protein 2-like [K14490]
- 137743022: histidine-containing phosphotransfer protein 2-like [K14490]
- 137743438: histidine-containing phosphotransfer protein 1-like [K14490]
- 137745950: histidine-containing phosphotransfer protein 1-like [K14490]
- 137718206: two-component response regulator ARR14-like [K14491]
- 137719836: two-component response regulator ORR24-like [K14491]
- 137721120: two-component response regulator ORR24-like [K14491]
- 137731252: two-component response regulator ORR27-like [K14491]
- 137731334: two-component response regulator ORR21-like [K14491]
- 137731464: two-component response regulator ARR11-like [K14491]
- 137731692: two-component response regulator ARR1-like isoform X1 [K14491]
- 137734522: putative two-component response regulator ARR21 [K14491]
- 137736484: two-component response regulator ARR11-like [K14491]
- 137736999: two-component response regulator ORR21-like isoform X1 [K14491]
- 137737240: two-component response regulator ARR1-like [K14491]
- 137737506: two-component response regulator ARR12-like isoform X1 [K14491]
- 137745756: two-component response regulator ARR14-like isoform X1 [K14491]
- 137712871: two-component response regulator ARR5-like [K14492]
- 137720970: two-component response regulator ARR17-like [K14492]
- 137730887: two-component response regulator ARR5-like [K14492]
- 137714985: gibberellin receptor GID1B-like [K14493; EC 3.-.-.-]
- 137741529: gibberellin receptor GID1B-like [K14493; EC 3.-.-.-]
- 137730843: DELLA protein GAIP-B-like [K14494]
- 137737152: DELLA protein GAIP-B-like [K14494]
- 137739126: DELLA protein GAI-like [K14494]
- 137744855: protein SLENDER RICE1-LIKE 1-like [K14494]
- 137747534: protein SLENDER RICE1-LIKE 1-like [K14494]
- 137749540: DELLA protein GAI-like [K14494]
- 137717545: F-box protein GID2-like [K14495]
- 137743639: F-box protein GID2-like [K14495]
- 137720136: abscisic acid receptor PYL3-like [K14496]
- 137722287: abscisic acid receptor PYL12-like [K14496]
- 137717898: protein phosphatase 2C 50-like [K14497; EC 3.1.3.16]
- 137720928: protein phosphatase 2C 51-like [K14497; EC 3.1.3.16]
- 137721134: probable protein phosphatase 2C 75 [K14497; EC 3.1.3.16]
- 137740005: protein phosphatase 2C 16-like [K14497; EC 3.1.3.16]
- 137734111: serine/threonine-protein kinase SAPK1-like isoform X1 [K14498; EC 2.7.11.1]
- 137735289: serine/threonine-protein kinase SRK2A [K14498; EC 2.7.11.1]
- 137739860: serine/threonine-protein kinase SRK2I isoform X1 [K14498; EC 2.7.11.1]
- 137714636: BRI1 kinase inhibitor 1-like [K14499]
- 137711322: serine/threonine-protein kinase BSK2-like isoform X1 [K14500; EC 2.7.11.1]
- 137728892: serine/threonine-protein kinase BSK1-like [K14500; EC 2.7.11.1]
- 137734744: serine/threonine-protein kinase BSK2-like isoform X1 [K14500; EC 2.7.11.1]
- 137724454: shaggy-related protein kinase eta [K14502; EC 2.7.11.1]
- 137739471: shaggy-related protein kinase eta-like isoform X1 [K14502; EC 2.7.11.1]
- 137736896: probable xyloglucan endotransglucosylase/hydrolase protein 23 [K14504; EC 2.4.1.207]
- 137716328: probable ethylene response sensor 1 [K14509; EC 2.7.13.-]
- 137736966: ethylene receptor 2-like [K14509; EC 2.7.13.-]
- 137745450: protein EIN4-like [K14509; EC 2.7.13.-]
- 137732086: mitogen-activated protein kinase homolog MMK1-like [K14512; EC 2.7.11.24]
- 137747040: mitogen-activated protein kinase homolog NTF4 [K14512; EC 2.7.11.24]
- 137713582: ETHYLENE INSENSITIVE 3-like 1 protein isoform X1 [K14514]
- 137715303: ETHYLENE INSENSITIVE 3-like 3 protein [K14514]
- 137717571: ETHYLENE INSENSITIVE 3-like 1 protein isoform X1 [K14514]
- 137719621: putative ETHYLENE INSENSITIVE 3-like 4 protein [K14514]
- 137733456: ETHYLENE INSENSITIVE 3-like 1 protein [K14514]
- 137741949: ETHYLENE INSENSITIVE 3-like 3 protein [K14514]
- 137748819: protein ETHYLENE INSENSITIVE 3-like [K14514]
- 137749029: ETHYLENE INSENSITIVE 3-like 1 protein [K14514]
- 137747682: EIN3-binding F-box protein 1-like [K14515]
- 137721987: ethylene-response factor C3-like [K14516]
- 137723724: ethylene-response factor C3-like [K14516]
- 137727352: ethylene-response factor C3-like [K14516]
- 137732950: ethylene-responsive transcription factor 1B-like [K14516]
- 137738001: ethylene-responsive transcription factor 1B-like [K14516]
- 137744174: ethylene-response factor C3-like [K14516]
- 137708073: transcription factor PIF4-like [K16189]
- 137711197: transcription factor PIF7-like [K16189]
- 137711988: transcription factor PIF7-like [K16189]
- 137725497: transcription factor PIF1-like [K16189]
- PIL5 (137728868): transcription factor PIF1 isoform X1 [K16189]
- UNE10 (137735409): transcription factor UNE10 [K16189]
- 137740097: transcription factor PIF4-like isoform X1 [K16189]
- 137741595: mitogen-activated protein kinase 3-like [K20536; EC 2.7.11.24]
- 137731567: phytosulfokine receptor 1-like [K27625; EC 2.7.11.1, 4.6.1.2]
- PSKR2 (137742389): phytosulfokine receptor 2 [K27626; EC 2.7.11.1]
- 137717275: phytosulfokines-like [K27627]
- 137718466: phytosulfokines-like [K27627]
- 137721050: phytosulfokines-like [K27627]
- 137715998: U-box domain-containing protein 13-like [K27628; EC 2.3.2.27]
- 137742732: U-box domain-containing protein 13-like isoform X1 [K27628; EC 2.3.2.27]
- 137707502: protein AUXIN SIGNALING F-BOX 2-like [K27740]
- 137739013: protein AUXIN SIGNALING F-BOX 2-like [K27740]
- 137712801: GATA transcription factor 21-like [K28360]
- 137716857: putative GATA transcription factor 22 [K28360]
- 137731301: putative GATA transcription factor 22 [K28360]
- 137748891: putative GATA transcription factor 22 [K28360]
- 137712852: transcription factor SPATULA-like isoform X1 [K28361]
- 137717851: transcription factor SPATULA-like isoform X1 [K28361]
- 137720085: transcription factor SPATULA-like isoform X1 [K28361]
- 137746619: transcription factor SPATULA-like [K28361]

The pathway described above: Plant hormone signal transduction - Pyrus communis (pear)
KEGG pathway pcox04075
Class: Environmental Information Processing > Signal transduction
